# Pyruvate metabolism - Natrinema halophilum
KEGG pathway haly00620
Organism: Natrinema halophilum (Prokaryotes > Archaea > Methanobacteriota > Natrinema)
The steps and any description are KEGG's general ones. This genome's genes are matched to them by orthology.
Class: Metabolism > Carbohydrate metabolism

Pyruvate oxidation, pyruvate => acetyl-CoA (module M00307, complete in this genome):
(1) Pyruvate + Thiamin diphosphate => 2-(alpha-Hydroxyethyl)thiamine diphosphate. Pyruvate + Thiamin diphosphate <=> 2-(alpha-Hydroxyethyl)thiamine diphosphate + CO2 (R00014, EC 1.2.4.1). Catalysed by pyruvate dehydrogenase E1 component subunit alpha: pdhA (HYG82_11515), pdhA (HYG82_12300); pyruvate dehydrogenase E1 component subunit beta: HYG82_12295.
(2) 2-(alpha-Hydroxyethyl)thiamine diphosphate + Enzyme N6-(lipoyl)lysine <=> [Dihydrolipoyllysine-residue acetyltransferase] S-acetyldihydrolipoyllysine + Thiamin diphosphate (R03270, EC 1.2.4.1). Catalysed by pyruvate dehydrogenase E1 component subunit alpha: pdhA; pyruvate dehydrogenase E1 component subunit beta: HYG82_12295.
(3) [Dihydrolipoyllysine-residue acetyltransferase] S-acetyldihydrolipoyllysine <=> Acetyl-CoA + Enzyme N6-(dihydrolipoyl)lysine. Acetyl-CoA + Enzyme N6-(dihydrolipoyl)lysine <=> CoA + [Dihydrolipoyllysine-residue acetyltransferase] S-acetyldihydrolipoyllysine (R02569, EC 2.3.1.12). Catalysed by pyruvate dehydrogenase E2 component (dihydrolipoyllysine-residue acetyltransferase): HYG82_12290.
  Alternative to steps 1-3: Pyruvate => Acetyl-CoA. Pyruvate + CoA + NAD+ <=> Acetyl-CoA + CO2 + NADH + H+ (R00209, EC 1.2.1.104). Catalysed by pyruvate dehydrogenase E1 component subunit alpha: pdhA; pyruvate dehydrogenase E1 component subunit beta: HYG82_12295; dihydrolipoyl dehydrogenase: HYG82_12285; pyruvate dehydrogenase E2 component (dihydrolipoyllysine-residue acetyltransferase): HYG82_12290. Alternatively: 2 Reduced ferredoxin + Acetyl-CoA + CO2 + 2 H+ <=> 2 Oxidized ferredoxin + Pyruvate + CoA (R01196, EC 1.2.7.1, 1.2.7.11). Catalysed by pyruvate ferredoxin oxidoreductase alpha subunit: HYG82_00540; pyruvate ferredoxin oxidoreductase beta subunit: HYG82_00545; 2-oxoglutarate/2-oxoacid ferredoxin oxidoreductase subunit alpha: HYG82_05540; 2-oxoglutarate/2-oxoacid ferredoxin oxidoreductase subunit beta: HYG82_05535.
(4) Enzyme N6-(dihydrolipoyl)lysine <=> Enzyme N6-(lipoyl)lysine. Enzyme N6-(dihydrolipoyl)lysine + NAD+ <=> Enzyme N6-(lipoyl)lysine + NADH + H+ (R07618, EC 1.8.1.4). Catalysed by dihydrolipoyl dehydrogenase: HYG82_12285.

CAM (Crassulacean acid metabolism), dark (module M00168, complete in this genome):
(1) Phosphoenolpyruvate + CO2 => Oxaloacetate. Orthophosphate + Oxaloacetate <=> H2O + Phosphoenolpyruvate + CO2 (R00345, EC 4.1.1.31). Catalysed by phosphoenolpyruvate carboxylase: ppc (HYG82_04435).
(2) Oxaloacetate <=> (S)-Malate. (S)-Malate + NAD+ <=> Oxaloacetate + NADH + H+ (R00342, EC 1.1.1.37). Catalysed by malate dehydrogenase: mdh (HYG82_13095).

Further reactions:
  (S)-Malate <=> Pyruvate + CO2. (S)-Malate + NADP+ <=> Pyruvate + CO2 + NADPH + H+ (R00216, EC 1.1.1.40). Catalysed by malate dehydrogenase (oxaloacetate-decarboxylating)(NADP+): HYG82_07040.
  Pyruvate <=> Phosphoenolpyruvate. ATP + Pyruvate + H2O <=> AMP + Phosphoenolpyruvate + Orthophosphate (R00199, EC 2.7.9.2). Catalysed by pyruvate, water dikinase: ppsA (HYG82_16770).
  Phosphoenolpyruvate => Pyruvate. ATP + Pyruvate <=> ADP + Phosphoenolpyruvate (R00200, EC 2.7.1.40). Catalysed by pyruvate kinase: pyk (HYG82_19530).
  Acetyl phosphate => Acetate. Acetyl phosphate + H2O <=> Acetate + Orthophosphate (R00317, EC 3.6.1.7). Catalysed by acylphosphatase: HYG82_07165.
  Acetate <=> Acetyl-CoA. ATP + Acetate + CoA <=> ADP + Acetyl-CoA + Orthophosphate (R00229, EC 6.2.1.13). Catalysed by acetate---CoA ligase (ADP-forming): HYG82_00855.
  Acetate <=> Acetyl adenylate. ATP + Acetate <=> Diphosphate + Acetyl adenylate (R00316, EC 6.2.1.1). Catalysed by acetyl-CoA synthetase: HYG82_10875, HYG82_15585, HYG82_16700, acs (HYG82_20535), acs (HYG82_20545).
  Acetyl adenylate <=> Acetyl-CoA. Acetyl adenylate + CoA <=> AMP + Acetyl-CoA (R00236, EC 6.2.1.1). Catalysed by acetyl-CoA synthetase: HYG82_10875, HYG82_15585, HYG82_16700, acs.
  Acetyl-CoA => Acetoacetyl-CoA. 2 Acetyl-CoA <=> CoA + Acetoacetyl-CoA (R00238, EC 2.3.1.9). Catalysed by acetyl-CoA C-acetyltransferase: HYG82_01385, HYG82_02560, HYG82_14650, HYG82_19120, HYG82_20210, HYG82_21830.
  Acetyl-CoA => Malonyl-CoA. ATP + Acetyl-CoA + HCO3- <=> ADP + Orthophosphate + Malonyl-CoA (R00742, EC 6.4.1.2). Catalysed by acetyl-CoA/propionyl-CoA/long-chain acyl-CoA carboxylase, biotin carboxylase, biotin carboxyl carrier protein: HYG82_01560.
  Acetyl-CoA => alpha-Isopropylmalate. alpha-Isopropylmalate + CoA <=> Acetyl-CoA + 3-Methyl-2-oxobutanoic acid + H2O (R01213, EC 2.3.3.13). Catalysed by 2-isopropylmalate synthase: HYG82_08805.
  (R)-Lactate => Pyruvate. (R)-Lactate + 2 Ferricytochrome c <=> Pyruvate + 2 Ferrocytochrome c + 2 H+ (R00197, EC 1.1.2.4). Catalysed by D-lactate dehydrogenase (cytochrome): HYG82_05495.
  Oxaloacetate <=> Phosphoenolpyruvate. ATP + Oxaloacetate <=> ADP + Phosphoenolpyruvate + CO2 (R00341, EC 4.1.1.49). Catalysed by phosphoenolpyruvate carboxykinase (ATP): HYG82_19245.
  Phosphoenolpyruvate => Pyruvate. Nucleoside triphosphate + Pyruvate <=> NDP + Phosphoenolpyruvate (R02320, EC 2.7.1.40). Catalysed by pyruvate kinase: pyk.
  (S)-Malate <=> Fumarate. (S)-Malate <=> Fumarate + H2O (R01082, EC 4.2.1.2). Catalysed by fumarate hydratase, class II: HYG82_02000.
  (S)-Lactate => Acetate. (S)-Lactate + Oxygen <=> Acetate + CO2 + H2O (R00319, EC 1.13.12.4). Catalysed by lactate 2-monooxygenase: HYG82_07630.
  Acetaldehyde <=> Acetate. Acetaldehyde + NAD+ + H2O <=> Acetate + NADH + H+ (R00710, EC 1.2.1.3). Catalysed by aldehyde dehydrogenase (NAD+): HYG82_00685, HYG82_03270, HYG82_06650, HYG82_15425, HYG82_21540.
  Ethanol <=> Acetaldehyde. Ethanol + NAD+ <=> Acetaldehyde + NADH + H+ (R00754, EC 1.1.1.1). Catalysed by alcohol dehydrogenase, propanol-preferring: HYG82_04120, HYG82_12745.
  (R)-S-Lactoylglutathione => (R)-Lactate. (R)-S-Lactoylglutathione + H2O <=> Glutathione + (R)-Lactate (R01736, EC 3.1.2.6). Catalysed by hydroxyacylglutathione hydrolase: HYG82_04710, HYG82_07425.
  (R)-S-Lactoylglutathione <=> Methylglyoxal. (R)-S-Lactoylglutathione <=> Glutathione + Methylglyoxal (R02530, EC 4.4.1.5). Catalysed by lactoylglutathione lyase: HYG82_05880, HYG82_09585.
  Ethanol <=> Acetaldehyde. Ethanol + 2 Ferricytochrome c <=> 2 Ferrocytochrome c + Acetaldehyde + 2 H+ (R05198, EC 1.1.2.8). Catalysed by alcohol dehydrogenase (cytochrome c): HYG82_03535.

Modules complete in this genome:
  CAM (Crassulacean acid metabolism), dark (M00168)
  Pyruvate oxidation, pyruvate => acetyl-CoA (M00307)
